One subsystem of EMBL GEMs Mycobacterium terrae CIP 104321, a genome-scale metabolic model of Mycobacterium terrae CIP 104321: 3 reactions and 10 genes.
The model file names no subsystems; reactions are grouped by the subsystem or pathway that their identifiers have in BiGG, VMH, KEGG or MetaCyc, so a group may be only a fragment of its pathway.

1. Acetyl-CoA synthase (propionate), EC 6.2.1.17
   ATP + CoA + Propionate (n-C3:0) => AMP + Propanoyl-CoA + Diphosphate  (cytosol)
   Genes: WP_085259132.1 or WP_085260321.1

2. Propionyl-CoA carboxylase, EC 6.4.1.3
   ATP + Bicarbonate + Propanoyl-CoA => ADP + H+ + (S)-Methylmalonyl-CoA + Phosphate  (cytosol)
   Genes: (WP_043336658.1 and WP_085260026.1) or (WP_085260212.1 and WP_085262572.1) or (WP_085260299.1 and WP_085261088.1) or (WP_085260962.1 and WP_085262571.1) or (WP_085262571.1 and WP_085262572.1)

3. (S)-Methylmalonate semialdehyde:NAD+ oxidoreductase (CoA-propanoylating), EC 1.2.1.27
   CoA + NAD+ + (S)-Methylmalonate semialdehyde => CO2 + NADH + Propanoyl-CoA  (cytosol)

Genes: WP_085259132.1, WP_085260321.1, WP_043336658.1, WP_085260026.1, WP_085260212.1, WP_085262572.1, WP_085260299.1, WP_085261088.1, WP_085260962.1, WP_085262571.1

Subsystem: Propanoate metabolism